Organism: Gelidibacter sediminis. Proteins placed by automatic annotation (unreviewed entries).

Sub-pathway: (S)-malate from isocitrate
Step 2 of 2: malate synthase (EC 2.3.3.9). Genes: BXY82_1958 (A0A4R7Q0I0)
  glyoxylate + acetyl-CoA + H2O = (S)-malate + CoA + H(+) [RHEA:18181]

Pathway: glyoxylate cycle (carbohydrate metabolism) in Gelidibacter sediminis.
